EMBL GEMs Thiohalorhabdus denitrificans HL 19: Glycine, serine, alanine, and threonine metabolism
Organism: Thiohalorhabdus denitrificans HL 19
3 reactions and 2 genes.
The model file names no subsystems; reactions are grouped by the subsystem or pathway that their identifiers have in BiGG, VMH, KEGG or MetaCyc, so a group may be only a fragment of its pathway.

1. HSDx, EC 1.1.1.3
   L-Homoserine + Nicotinamide adenine dinucleotide ⇌ L-Aspartate 4-semialdehyde + H+ + Nicotinamide adenine dinucleotide - reduced  (cytosol)
   Genes: WP_054964680.1

2. L-allo-Threonine Aldolase, EC 4.1.2.5
   L-Allo-threonine → Acetaldehyde + Glycine  (cytosol)
   Genes: WP_054965565.1

3. Threonine aldolase, EC 4.1.2.5
   L-Threonine → Acetaldehyde + Glycine  (cytosol)
   Genes: WP_054965565.1

Genes: WP_054964680.1, WP_054965565.1